AGORA2 Collinsella aerofaciens ERR2230127: Phenylalanine metabolism
Organism: Collinsella aerofaciens ERR2230127
11 reactions and 12 genes.

reaction | equation | compartment | EC | gene rule | PMID
DDPA: 3-deoxy-D-arabino-heptulosonate 7-phosphate synthetase | D-Erythrose 4-phosphate + H2O + Phosphoenolpyruvate -> 2-Dehydro-3-deoxy-D-arabino-heptonate 7-phosphate + phosphate | cytosol | 4.1.2.15 | ERR2230127.contigs.RAST.CDS.1882 and unknown gene and ERR2230127.contigs.RAST.CDS.1293 | -
DHQS: 3-dehydroquinate synthase | 2-Dehydro-3-deoxy-D-arabino-heptonate 7-phosphate -> 3-Dehydroquinate + phosphate | cytosol | 4.2.3.4 | ERR2230127.contigs.RAST.CDS.602 or ERR2230127.contigs.RAST.CDS.1880 | -
DHQTi: 3-dehydroquinate dehydratase, irreversible | 3-Dehydroquinate -> 3-Dehydroshikimate + H2O | cytosol | 4.2.1.10 | ERR2230127.contigs.RAST.CDS.1875 | -
SHK3Dr: shikimate dehydrogenase | 3-Dehydroshikimate + H+ + NADPH <-> NADP+ + Shikimate | cytosol | 1.1.1.25 | ERR2230127.contigs.RAST.CDS.1876 | -
SHKK: shikimate kinase | ATP + Shikimate -> ADP + H+ + Shikimate 5-phosphate | cytosol | 2.7.1.71 | ERR2230127.contigs.RAST.CDS.601 | -
PSCVT: 3-phosphoshikimate 1-carboxyvinyltransferase | Phosphoenolpyruvate + Shikimate 5-phosphate <-> 5-O-(1-Carboxyvinyl)-3-phosphoshikimate + phosphate | cytosol | 2.5.1.19 | ERR2230127.contigs.RAST.CDS.1879 | -
CHORS: chorismate synthase | 5-O-(1-Carboxyvinyl)-3-phosphoshikimate -> chorismate + phosphate | cytosol | 4.2.3.5 | ERR2230127.contigs.RAST.CDS.1878 | -
CHORM: chorismate mutase | chorismate -> Prephenate | cytosol | 5.4.99.5 | - | -
LARGNAT: L-arogenate:2-oxoglutarate aminotransferase | L-Arogenate + Oxaloacetate <-> L-aspartate + Prephenate | cytosol | 2.6.1.57 | ERR2230127.contigs.RAST.CDS.278 | -
PPNDH: prephenate dehydratase | H+ + Prephenate -> CO2 + H2O + keto-phenylpyruvate | cytosol | 4.2.1.51 | ERR2230127.contigs.RAST.CDS.1877 | -
PHETA1: Phenylalanine Transaminase | 2-Oxoglutarate + L-phenylalanine <-> L-glutamate + keto-phenylpyruvate | cytosol | 2.6.1.1, 2.6.1.42, 2.6.1.5, 2.6.1.57, 2.6.1.58, 2.6.1.9 | ERR2230127.contigs.RAST.CDS.278 or (ERR2230127.contigs.RAST.CDS.399 and unknown gene) | -